EMBL GEMs Devosia limi DSM 17137: Glutamate metabolism
Organism: Devosia limi DSM 17137
4 reactions and 5 genes.
The model file names no subsystems; reactions are grouped by the subsystem or pathway that their identifiers have in BiGG, VMH, KEGG or MetaCyc, so a group may be only a fragment of its pathway.

1. Glutamine synthetase, EC 6.3.1.2
   ATP + L-Glutamate + Ammonium => ADP + L-Glutamine + H+ + Phosphate  (cytosol)
   Genes: WP_046136016.1

2. Glutamate synthase (NADPH), EC 1.4.1.13
   2-Oxoglutarate + L-Glutamine + H+ + NADPH => 2 L-Glutamate + NADP+  (cytosol)
   Genes: WP_046136528.1 and WP_046136529.1

3. Glutamate dehydrogenase  NAD, EC 1.4.1.4
   L-Glutamate + H2O + NAD+ => 2-Oxoglutarate + H+ + NADH + Ammonium  (cytosol)
   Genes: WP_046133558.1

4. Glutamate dehydrogenase (NADP), EC 1.4.1.4
   L-Glutamate + H2O + NADP+ <=> 2-Oxoglutarate + H+ + NADPH + Ammonium  (cytosol)
   Genes: WP_046133933.1